# Photosynthesis > photophosphorylation > chlororespiration > NADH dehydrogenase-like (NDH) complex > subcomplex B > component PnsB2/NDF2

Organism: Citrus clementina
Source: MapMan bin assignment (PLAZA 5.0)

Genes assigned to this bin (1):
- LOC18048341 (photosynthetic NDH subunit of subcomplex B 2, chloroplastic)

Identifier: 1.1.8.1.3.2
Parent bin: Photosynthesis > photophosphorylation > chlororespiration > NADH dehydrogenase-like (NDH) complex > subcomplex B
